# Amyotrophic lateral sclerosis - Molossus molossus (Pallas's mastiff bat)
KEGG pathway mmf05014
Organism: Molossus molossus (Pallas's mastiff bat) (Eukaryotes > Animals > Mammals > Chiroptera)
Projected from a reference pathway through KEGG orthologs, so not all of it need apply to this organism.
Class: Human Diseases > Neurodegenerative disease

Amyotrophic lateral sclerosis (ALS) is a neurodegenerative disorder characterized by a progressive degeneration of motor neurons in the brain and spinal cord. In 90% of patients, ALS is sporadic, with no clear genetic linkage. On the other hand, the remaining 10% of cases show familial inheritance, with mutations in SOD1, TDP43(TARDBP), FUS, or C9orf72 genes being the most frequent causes. In spite of such difference, familial ALS and sporadic ALS have similarities in their pathological features. Proposed disease mechanisms contributing to motor neuron degeneration in ALS are: impaired proteostasis, aberrant RNA processing, mitochondrial disfunction and oxidative stress, microglia activation, and axonal dysfunction.

## Interactions and regulation (reference wiring, genes placed by orthology)
  Key: -> activation, -| inhibition, => induced expression, =| repressed expression, --- binding, -+- dissociation, ..> indirect effect, -/- lost interaction, ... state change.
  APAF1 -> CASP9
  CASP9 -> CASP3
  118627674 [CASP1] -> BID
  TARDBP -| NDUFV1 group (NDUFV1, NDUFV2, NDUFV3, NDUFA1, NDUFA2, NDUFA3, COXFA4, COXFA4L2, NDUFA5, NDUFA6, NDUFA7, NDUFA8, NDUFA9, NDUFA10, NDUFAB1, NDUFA11, NDUFA12, NDUFA13, NDUFB1, NDUFB2, NDUFB3, NDUFB4, NDUFB5, NDUFB6, NDUFB7, NDUFB8, NDUFB9, NDUFB10, NDUFB11, NDUFS1, NDUFS2, NDUFS3, NDUFS4, NDUFS5, NDUFS6, NDUFS7, NDUFS8, NDUFC1, 118624749 [NDUFV3], 118636132 [NDUFA3], 118620175 [NDUFA4], 118622983 [NDUFA4], 118641507 [NDUFA4], 118617404 [NDUFA5], 118620352 [NDUFA5], 118628841 [NDUFA5], 118625530 [NDUFA11], 118635562 [NDUFB1], 118636589 [NDUFS5], 118628115 [NDUFC2])
  BCL2L1 -/- 118615920 [CYC]/118620489 [CYC]/118638529 [CYC]
  118615920 [CYC]/118620489 [CYC]/118638529 [CYC] -> CASP9
  BAX -> 118615920 [CYC]/118620489 [CYC]/118638529 [CYC] (indirect effect)
  BAD -> 118615920 [CYC]/118620489 [CYC]/118638529 [CYC] (indirect effect)
  BCL2 --- SOD1
  SOD1 -> Superoxide/Hydrogen peroxide/Peroxynitrite
  SOD1 -| BCL2; TOMM40L/TOMM40; VDAC1/118627971 [VDAC1]
  SOD1 -| SDHA group (SDHA, SDHB, SDHC, SDHD); COX7A2L group (COX7A2L, 118618823 [COX4], 118639463 [COX4], 118616232 [COX5A], 118626867 [COX5B], 118627159 [COX5B], 118631187 [COX5B], 118640293 [COX6A], 118642653 [COX6A], 118620770 [COX6B], 118634769 [COX6B], 118638658 [COX6B], 118638808 [COX6B], 118617840 [COX6C], 118631656 [COX6C], 118621159 [COX7A], 118638661 [COX7A], 118640175 [COX7A], 118615384 [COX7B], 118618411 [COX7B], 118627002 [COX7B], 118635961 [COX7B], 118640230 [COX7B], 118615936 [COX7C], 118626491 [COX7C], 118642243 [COX7C], 118624707 [COX8], 118628022 [COX8]) (indirect effect)
  Superoxide/Hydrogen peroxide/Peroxynitrite -| SLC1A2
  BCL2 -/- 118615920 [CYC]/118620489 [CYC]/118638529 [CYC]
  ALS2 --- RAC1
  NOS2 -> Nitric oxide
  PINK1 -> PRKN
  the complex of TBK1 + TANK -> SMCR8 (phosphorylation)
  the complex of TBK1 + TANK -/- OPTN; SQSTM1
  SQSTM1 -/- MAP1LC3A/MAP1LC3B/MAP1LC3C
  OPTN -/- MAP1LC3A/MAP1LC3B/MAP1LC3C
  MTOR -| the complex of ULK1/ULK2 + ATG13 + RB1CC1 + ATG101 (phosphorylation)
  the complex of C9orf72 + WDR41 + SMCR8 -> RAB8A/RAB39B
  RAB1A -/- C9orf72
  C9orf72 -/- the complex of ULK1/ULK2 + ATG13 + RB1CC1 + ATG101
  AMBRA1 -> the complex of BECN1/BECN2 + PIK3R4 + NRBF2 + PIK3C3 + ATG14 (phosphorylation)
  the complex of BECN1/BECN2 + PIK3R4 + NRBF2 + PIK3C3 + ATG14 -> 1-Phosphatidyl-1D-myo-inositol 3-phosphate
  1-Phosphatidyl-1D-myo-inositol 3-phosphate -> WIPI2/WIPI1
  ATG2B/ATG2A/118637829 [ATG2] --- WIPI2/WIPI1
  SOD1 -| the complex of PSMA6 group (PSMA6, PSMA2, PSMA4, PSMA7, PSMA8, PSMA5, PSMA1, PSMA3, PSMB6, PSMB7, PSMB3, PSMB2, PSMB5, PSMB1, PSMB4, 118619011 [PSMA5], 118637314 [PSMB3]) + PSMC2 group (PSMC2, PSMC1, PSMC4, PSMC6, PSMC3, PSMC5, PSMD2, PSMD1, PSMD3, PSMD9, PSMD12, PSMD11, PSMD6, PSMD7, PSMD13, PSMD4, PSMD14, PSMD8, ADRM1, SEM1) (phosphorylation)
  SOD1 -/- PPP3CB group (PPP3CB, PPP3CA, PPP3CC, PPP3R1)
  SOD1 -| DERL1
  PPP3CB group -/- TARDBP
  TARDBP -| the complex of PSMA6 group + PSMC2 group (indirect effect)
  the complex of ULK1/ULK2 + ATG13 + ATG101 -> the complex of BECN1/BECN2 + PIK3R4 + NRBF2 + PIK3C3 + ATG14 (phosphorylation)
  NCBP1 --- RNA
  NXF1 group (NXF1, NXF3, 118636154 [NXF], 118636161 [NXF], 118636162 [NXF], 118636163 [NXF], 118636284 [NXF]) --- RNA
  ALYREF --- RNA
  NXT1/NXT2 --- RNA
  SRSF3/SRSF7/118620408 [SRSF3] --- RNA
  the complex of PRKN + HDAC6 -> TARDBP (ubiquitination)
  TARDBP -/- RNA
  FUS -/- RNA
  ATXN2/ATXN2L -/- RNA
  HNRNPA1/HNRNPA3/HNRNPA2B1 -/- RNA
  L-Glutamate -> GRIA1 group (GRIA1, GRIA2, GRIN1, GRIN2A, GRIN2B, GRIN2C, GRIN2D)
  SOD1 -| HSPA5 (phosphorylation)
  HSPA5 -| ATF6; ERN1; EIF2AK3 (phosphorylation)
  ERN1 -> XBP1; TRAF2
  TRAF2 -> MAP3K5; 118628924 [CASP12]
  ATF6 => DDIT3
  EIF2AK3 -> EIF2S1
  EIF2S1 -> ATF4
  ATF4 => DDIT3
  CHCHD10 -/- TARDBP
  VAPB -| ATF6 (phosphorylation)
  TNF -> TNFRSF1A/TNFRSF1B
  TNFRSF1A/TNFRSF1B -> DAXX
  DAXX -> MAP3K5
  MAP3K5 -> MAP2K3; MAP2K6 (phosphorylation)
  MAP2K6 -> MAPK13 group (MAPK13, MAPK14, MAPK12, MAPK11) (phosphorylation)
  MAPK13 group phosphorylates NEFL, NEFM and NEFH
  NEFH -| KIF5A group (KIF5A, KIF5B, KIF5C, KLC1, KLC4, KLC2, KLC3, 118617327 [KLC])
  NEFM -| KIF5A group
  NEFL -| KIF5A group
  MAP2K3 -> MAPK13 group (phosphorylation)
  NOS1 -> Nitric oxide
  NRG1/NRG2/NRG3 -/- ERBB4
  Copper -> SOD1
  SOD1 -> Hydrogen peroxide
  GPX3 group (GPX3, GPX2, GPX7, GPX1, GPX8, 118621721 [gpx]) -> H2O
  CAT -> H2O
  SOD1 -> Hydroxyl radical
  Hydroxyl radical -| NEFL; NEFM; NEFH
  SOD1 -| NEFL
  PRPH --- NEFL; NEFM; NEFH
  SOD1 -| the complex of HAP1 + DCTN1 group (DCTN1, DCTN2, DCTN3, DCTN4, DCTN5, DCTN6, ACTR1B, ACTR1A, ACTR10) + DNAH11 group (DNAH11, DNAH8, DNAH7, DNAH6, DNAH12, DNAH1, DNAH17, DNAH9, DNAH2, DNAH10, DNAH14, DNAH5, DNAH3, DNALI1, DNAI1, DNAI2, DNAL1, DNAL4, 118640496 [DNAH])

## Genes
  GRIA1 (118615286): glutamate receptor 1 isoform X1 [K05197]
  SQSTM1 (118615289): sequestosome-1 isoform X1 [K14381]
  DCTN4 (118615327): dynactin subunit 4 isoform X1 [K10426]
  VDAC1 (118615375): voltage-dependent anion-selective channel protein 1 [K05862]
  118615384: cytochrome c oxidase subunit 7B [K02271]
  WIPI2 (118615399): WD repeat domain phosphoinositide-interacting protein 2 isoform X1 [K17908]
  RAB8A (118615433): ras-related protein Rab-8A isoform X1 [K07901]
  GRIA2 (118615494): glutamate receptor 2 isoform X1 [K05198]
  TUBB4A (118615549): tubulin beta-4A chain [K07375]
  118615608: cytochrome b-c1 complex subunit 8 [K00418]
  NRG2 (118615659): pro-neuregulin-2, membrane-bound isoform isoform X1 [K05456]
  ATP5F1D (118615754): ATP synthase subunit delta, mitochondrial [K02134]
  118615755: cytochrome b-c1 complex subunit 10 [K00420]
  NDUFA2 (118615822): NADH dehydrogenase [ubiquinone] 1 alpha subcomplex subunit 2 [K03946]
  NDUFA11 (118615826): NADH dehydrogenase [ubiquinone] 1 alpha subcomplex subunit 11 [K03956]
  NDUFB7 (118615911): NADH dehydrogenase [ubiquinone] 1 beta subcomplex subunit 7 [K03963]
  118615920: cytochrome c-like [K08738]
  118615936: cytochrome c oxidase subunit 7C [K02272]
  ACTB (118616016): actin, cytoplasmic 1 [K05692]
  NDUFC1 (118616082): NADH dehydrogenase [ubiquinone] 1 subunit C1, mitochondrial [K03967]
  NDUFS7 (118616172): NADH dehydrogenase [ubiquinone] iron-sulfur protein 7, mitochondrial isoform X1 [K03940; EC 7.1.1.2]
  NDUFA13 (118616212): NADH dehydrogenase [ubiquinone] 1 alpha subcomplex subunit 13 [K11353]
  118616232: cytochrome c oxidase subunit 5A [K02264]
  GPX3 (118616236): glutathione peroxidase 3 [K00432; EC 1.11.1.9]
  118616339: ATP synthase subunit alpha [K02132]
  NEFL (118616356): neurofilament light polypeptide [K04572]
  ACTR10 (118616495): actin-related protein 10 [K16576]
  NEFM (118616518): neurofilament medium polypeptide [K04573]
  RAC1 (118616519): ras-related C3 botulinum toxin substrate 1 [K04392]
  PFN3 (118616559): profilin-3 [K05759]
  118616912: LOW QUALITY PROTEIN: tubulin alpha chain-like [K07374]
  ATG14 (118617072): beclin 1-associated autophagy-related key regulator [K17889]
  ATP5PF (118617089): ATP synthase-coupling factor 6, mitochondrial [K02131]
  PSMD2 (118617179): 26S proteasome non-ATPase regulatory subunit 2 [K03028]
  NDUFB5 (118617206): NADH dehydrogenase [ubiquinone] 1 beta subcomplex subunit 5, mitochondrial isoform X1 [K03961]
  ATP5PO (118617273): ATP synthase subunit O, mitochondrial [K02137]
  118617327: LOW QUALITY PROTEIN: kinesin light chain 1-like [K10407]
  118617404: NADH dehydrogenase [ubiquinone] 1 alpha subcomplex subunit 5-like [K03949]
  NDUFB4 (118617418): NADH dehydrogenase [ubiquinone] 1 beta subcomplex subunit 4 [K03960]
  ANG (118617437): angiogenin [K16631; EC 3.1.27.-]
  CHMP2B (118617688): charged multivesicular body protein 2b [K12192]
  NUP210 (118617689): nuclear pore membrane glycoprotein 210 isoform X1 [K14314]
  SOD1 (118617715): superoxide dismutase [Cu-Zn] [K04565; EC 1.15.1.1]
  NDUFV3 (118617761): NADH dehydrogenase [ubiquinone] flavoprotein 3, mitochondrial isoform X1 [K03944]
  PFN2 (118617829): profilin-2 isoform X1 [K05759]
  118617840: cytochrome c oxidase subunit 6C-like [K02268]
  PSMB5 (118617880): proteasome subunit beta type-5 [K02737; EC 3.4.25.1]
  118618164: cytochrome b-c1 complex subunit 7-like [K00417]
  BCL2L1 (118618234): bcl-2-like protein 1 [K04570]
  ADRM1 (118618247): proteasomal ubiquitin receptor ADRM1 [K06691]
  TUBB1 (118618286): tubulin beta-1 chain [K07375]
  PSMA7 (118618312): proteasome subunit alpha type-7 [K02731; EC 3.4.25.1]
  118618411: cytochrome c oxidase subunit 7B2 [K02271]
  PIK3C3 (118618488): phosphatidylinositol 3-kinase catalytic subunit type 3 [K00914; EC 2.7.1.137]
  SEH1L (118618601): LOW QUALITY PROTEIN: nucleoporin SEH1 [K14299]
  PSMA8 (118618670): proteasome subunit alpha-type 8 [K02731; EC 3.4.25.1]
  ATP5F1E (118618728): ATP synthase subunit epsilon, mitochondrial [K02135]
  NXT1 (118618745): NTF2-related export protein 1 [K14285]
  MAP1LC3A (118618750): microtubule-associated proteins 1A/1B light chain 3A [K10435]
  VAPB (118618771): vesicle-associated membrane protein-associated protein B/C isoform X1 [K10707]
  ATP5F1A (118618785): ATP synthase subunit alpha, mitochondrial [K02132]
  RAE1 (118618794): mRNA export factor isoform X1 [K14298]
  118618823: cytochrome c oxidase subunit 4 isoform 2 [K02263]
  TUBB6 (118618851): tubulin beta-6 chain [K07375]
  NDUFV2 (118618922): NADH dehydrogenase [ubiquinone] flavoprotein 2, mitochondrial isoform X1 [K03943; EC 7.1.1.2]
  BCL2 (118619009): apoptosis regulator Bcl-2 isoform X1 [K02161]
  118619011: proteasome subunit alpha type-5-like [K02729; EC 3.4.25.1]
  SEM1 (118619200): 26S proteasome complex subunit SEM1 [K10881]
  EIF2S1 (118619537): eukaryotic translation initiation factor 2 subunit 1 [K03237]
  HNRNPA2B1 (118619583): heterogeneous nuclear ribonucleoproteins A2/B1 isoform X1 [K13158]
  PSMC2 (118619587): 26S proteasome regulatory subunit 7 isoform X1 [K03061]
  NUP205 (118619814): nuclear pore complex protein Nup205 isoform X1 [K14310]
  PSMA2 (118619827): proteasome subunit alpha type-2 [K02726; EC 3.4.25.1]
  DNAH11 (118619889): LOW QUALITY PROTEIN: dynein heavy chain 11, axonemal [K10408]
  KLC1 (118619939): kinesin light chain 1 isoform X1 [K10407]
  NDUFA5 (118619959): NADH dehydrogenase [ubiquinone] 1 alpha subcomplex subunit 5 isoform X1 [K03949]
  NDUFB2 (118620023): NADH dehydrogenase [ubiquinone] 1 beta subcomplex subunit 2, mitochondrial [K03958]
  118620175: cytochrome c oxidase subunit NDUFA4-like [K03948]
  118620224: ATP synthase F(0) complex subunit C1 [K02128]
  118620305: ATP synthase-coupling factor 6 [K02131]
  118620352: NADH dehydrogenase [ubiquinone] 1 alpha subcomplex subunit 5-like isoform X1 [K03949]
  118620408: serine/arginine-rich splicing factor 3-like [K12892]
  COXFA4 (118620432): cytochrome c oxidase subunit NDUFA4 [K03948]
  118620489: cytochrome c [K08738]
  118620770: cytochrome c oxidase subunit 6B1-like [K02267]
  MAP3K5 (118620900): mitogen-activated protein kinase kinase kinase 5 isoform X1 [K04426; EC 2.7.11.25]
  KLC4 (118620904): kinesin light chain 4 isoform X1 [K10407]
  TUBB (118621003): tubulin beta chain [K07375]
  MAPK13 (118621004): mitogen-activated protein kinase 13 [K04441; EC 2.7.11.24]
  MAPK14 (118621005): mitogen-activated protein kinase 14 isoform X1 [K04441; EC 2.7.11.24]
  FIG4 (118621031): polyphosphoinositide phosphatase isoform X1 [K22913; EC 3.1.3.-]
  NUP43 (118621090): nucleoporin Nup43 [K14305]
  118621159: cytochrome c oxidase subunit 7A2 [K02270]
  ITPR3 (118621173): inositol 1,4,5-trisphosphate receptor type 3 [K04960]
  SRSF3 (118621228): serine/arginine-rich splicing factor 3 [K12892]
  DNAH8 (118621403): dynein heavy chain 8, axonemal [K10408]
  TNF (118621647): tumor necrosis factor [K03156]
  118621721: epididymal secretory glutathione peroxidase-like isoform X1 [K00432; EC 1.11.1.9]
  PSMB1 (118621835): proteasome subunit beta type-1 [K02732; EC 3.4.25.1]
  DAXX (118621904): death domain-associated protein 6 [K02308]
  PRKN (118621965): E3 ubiquitin-protein ligase parkin [K04556; EC 2.3.2.31]
  NRG1 (118622312): pro-neuregulin-1, membrane-bound isoform isoform X1 [K05455]
  DCTN6 (118622642): dynactin subunit 6 [K10428]
  CASP3 (118622705): caspase-3 isoform X1 [K02187; EC 3.4.22.56]
  118622754: ATP synthase subunit d [K02138]
  118622983: cytochrome c oxidase subunit NDUFA4-like [K03948]
  118623162: tubulin alpha-1C chain [K07374]
  APAF1 (118623170): apoptotic protease-activating factor 1 isoform X1 [K02084]
  118623210: LOW QUALITY PROTEIN: nucleoporin p54-like [K14308]
  DCTN2 (118623389): dynactin subunit 2 isoform X1 [K10424]
  NDUFA12 (118623430): NADH dehydrogenase [ubiquinone] 1 alpha subcomplex subunit 12 [K11352]
  ATF4 (118623538): cyclic AMP-dependent transcription factor ATF-4 [K04374]
  TUBA8 (118623544): tubulin alpha-8 chain [K07374]
  NUP58 (118623620): nucleoporin p58/p45 isoform X1 [K14307]
  118623659: tubulin alpha-1B chain isoform X1 [K07374]
  NDUFA9 (118623664): NADH dehydrogenase [ubiquinone] 1 alpha subcomplex subunit 9, mitochondrial [K03953]
  ATG2B (118623688): LOW QUALITY PROTEIN: autophagy-related protein 2 homolog B [K17906]
  ATP5MC2 (118623869): ATP synthase F(0) complex subunit C2, mitochondrial isoform X1 [K02128]
  GRIN2B (118623871): glutamate receptor ionotropic, NMDA 2B [K05210]
  TNFRSF1A (118623904): tumor necrosis factor receptor superfamily member 1A [K03158]
  DDIT3 (118623918): DNA damage-inducible transcript 3 protein [K04452]
  DNAL4 (118623940): dynein light chain 4, axonemal isoform X1 [K10412]
  HNRNPA1 (118623949): heterogeneous nuclear ribonucleoprotein A1 isoform X1 [K12741]
  PRPH (118624014): peripherin isoform X1 [K07607]
  NUP107 (118624030): nuclear pore complex protein Nup107 isoform X1 [K14301]
  TBK1 (118624185): serine/threonine-protein kinase TBK1 isoform X1 [K05410; EC 2.7.11.10]
  ATP5F1B (118624196): ATP synthase subunit beta, mitochondrial [K02133; EC 7.1.2.2]
  NDUFA6 (118624219): NADH dehydrogenase [ubiquinone] 1 alpha subcomplex subunit 6 [K03950]
  KIF5A (118624249): kinesin heavy chain [K10396; EC 5.6.1.3]
  COXFA4L2 (118624392): NADH dehydrogenase [ubiquinone] 1 alpha subcomplex subunit 4-like 2 [K03948]
  ATG101 (118624521): autophagy-related protein 101 [K19730]
  KIF5B (118624582): kinesin-1 heavy chain isoform X1 [K10396; EC 5.6.1.3]
  NUP37 (118624639): nucleoporin Nup37 isoform X1 [K14302]
  BID (118624690): BH3-interacting domain death agonist isoform X1 [K04726]
  118624707: cytochrome c oxidase subunit 8A [K02273]
  118624749: NADH dehydrogenase [ubiquinone] flavoprotein 3 [K03944]
  DNAH7 (118625003): dynein heavy chain 7, axonemal [K10408]
  NDUFS1 (118625186): NADH-ubiquinone oxidoreductase 75 kDa subunit, mitochondrial isoform X1 [K03934; EC 7.1.1.2]
  ERBB4 (118625188): receptor tyrosine-protein kinase erbB-4 isoform X1 [K05085; EC 2.7.10.1]
  PSMD1 (118625194): 26S proteasome non-ATPase regulatory subunit 1 isoform X1 [K03032]
  HNRNPA3 (118625227): heterogeneous nuclear ribonucleoprotein A3 isoform X1 [K12741]
  TANK (118625233): TRAF family member-associated NF-kappa-B activator isoform X1 [K12650]
  ALS2 (118625249): alsin isoform X1 [K04575]
  TUBA4A (118625290): tubulin alpha-4A chain [K07374]
  PSMA3 (118625478): proteasome subunit alpha type-3 [K02727; EC 3.4.25.1]
  NUP35 (118625498): nucleoporin NUP35 isoform X1 [K14313]
  118625530: NADH dehydrogenase [ubiquinone] 1 alpha subcomplex subunit 11-like [K03956]
  NDUFB3 (118625554): NADH dehydrogenase [ubiquinone] 1 beta subcomplex subunit 3 [K03959]
  OPTN (118625651): optineurin isoform X1 [K19946]
  PSMD14 (118625668): 26S proteasome non-ATPase regulatory subunit 14 isoform X1 [K03030]
  NDUFA10 (118625722): NADH dehydrogenase [ubiquinone] 1 alpha subcomplex subunit 10, mitochondrial isoform X1 [K03954]
  KIF5C (118625741): kinesin heavy chain [K10396; EC 5.6.1.3]
  GPX2 (118625800): glutathione peroxidase 2 [K00432; EC 1.11.1.9]
  ATP5MC3 (118625818): ATP synthase F(0) complex subunit C3, mitochondrial [K02128]
  PSMB2 (118626021): proteasome subunit beta type-2 isoform X1 [K02734; EC 3.4.25.1]
  118626022: tubulin beta-2B chain [K07375]
  PINK1 (118626081): serine/threonine-protein kinase PINK1, mitochondrial isoform X1 [K05688; EC 2.7.11.1]
  118626099: cytochrome b-c1 complex subunit 6 [K00416]
  NUP153 (118626108): nuclear pore complex protein Nup153 isoform X1 [K14296]
  NDC1 (118626120): nucleoporin NDC1 [K14315]
  EIF2AK3 (118626254): eukaryotic translation initiation factor 2-alpha kinase 3 isoform X1 [K08860; EC 2.7.11.1]
  TNFRSF1B (118626273): tumor necrosis factor receptor superfamily member 1B [K05141]
  TARDBP (118626290): TAR DNA-binding protein 43 isoform X1 [K23600]
  118626389: tubulin beta-2B chain-like [K07375]
  CASP9 (118626427): caspase-9 isoform X1 [K04399; EC 3.4.22.62]
  118626491: cytochrome c oxidase subunit 7C [K02272]
  DNALI1 (118626567): axonemal dynein light intermediate polypeptide 1 [K10410]
  118626752: ATP synthase-coupling factor 6 [K02131]
  GPX7 (118626772): LOW QUALITY PROTEIN: glutathione peroxidase 7 [K00432; EC 1.11.1.9]
  118626867: cytochrome c oxidase subunit 5B [K02265]
  SDHB (118626881): succinate dehydrogenase [ubiquinone] iron-sulfur subunit, mitochondrial [K00235; EC 1.3.5.1]
  118627002: cytochrome c oxidase subunit 7B [K02271]
  RANBP2 (118627029): E3 SUMO-protein ligase RanBP2 isoform X1 [K12172; EC 2.3.2.-]
  MTOR (118627075): serine/threonine-protein kinase mTOR isoform X1 [K07203; EC 2.7.11.1]
  NDUFS5 (118627153): NADH dehydrogenase [ubiquinone] iron-sulfur protein 5 [K03938]
  118627159: cytochrome c oxidase subunit 5B [K02265]
  ATG13 (118627558): autophagy-related protein 13 isoform X1 [K08331]
  NXF1 (118627606): nuclear RNA export factor 1 isoform X1 [K14284]
  KLC2 (118627620): kinesin light chain 2 isoform X1 [K10407]
  SLC1A2 (118627630): excitatory amino acid transporter 2 [K05613]
  NDUFS3 (118627637): NADH dehydrogenase [ubiquinone] iron-sulfur protein 3, mitochondrial [K03936; EC 7.1.1.2]
  CAT (118627656): catalase isoform X1 [K03781; EC 1.11.1.6]
  118627674: caspase-1-like [K01370; EC 3.4.22.36]
  ATG2A (118627856): autophagy-related protein 2 homolog A isoform X1 [K17906]
  PSMA1 (118627899): proteasome subunit alpha type-1 [K02725; EC 3.4.25.1]
  SDHD (118627931): succinate dehydrogenase [ubiquinone] cytochrome b small subunit, mitochondrial isoform X1 [K00237]
  118627971: voltage-dependent anion-selective channel protein 1-like [K05862]
  BAD (118627989): bcl2-associated agonist of cell death [K02158]
  118628022: cytochrome c oxidase subunit 8A [K02273]
  PSMC3 (118628106): 26S proteasome regulatory subunit 6A [K03065]
  118628115: NADH dehydrogenase [ubiquinone] 1 subunit C2 isoform X1 [K03968]
  NUP98 (118628235): nuclear pore complex protein Nup98-Nup96 isoform X1 [K14297]
  NDUFV1 (118628491): NADH dehydrogenase [ubiquinone] flavoprotein 1, mitochondrial [K03942; EC 7.1.1.2]
  AMBRA1 (118628767): activating molecule in BECN1-regulated autophagy protein 1 isoform X1 [K17985]
  NDUFS8 (118628795): NADH dehydrogenase [ubiquinone] iron-sulfur protein 8, mitochondrial [K03941; EC 7.1.1.2]
  CCS (118628838): copper chaperone for superoxide dismutase isoform X1 [K04569]
  118628841: NADH dehydrogenase [ubiquinone] 1 alpha subcomplex subunit 5-like isoform X1 [K03949]
  118628855: ubiquilin-3-like [K04523]
  118628924: caspase-12-like isoform X1 [K04741; EC 3.4.22.-]
  NUP160 (118629082): nuclear pore complex protein Nup160 [K14303]
  TUBB4B (118629269): tubulin beta-4B chain [K07375]
  NCBP1 (118629275): nuclear cap-binding protein subunit 1 isoform X1 [K12882]
  GRIN1 (118629438): glutamate receptor ionotropic, NMDA 1 isoform X1 [K05208]
  NUP188 (118629466): nucleoporin NUP188 homolog isoform X1 [K14311]
  NUP214 (118629494): nuclear pore complex protein Nup214 isoform X1 [K14317]
  VCP (118629495): transitional endoplasmic reticulum ATPase isoform X1 [K13525]
  UBQLN1 (118629521): ubiquilin-1 isoform X1 [K04523]
  118629571: tubulin beta-2A chain-like [K07375]
  DCTN3 (118629583): dynactin subunit 3 isoform X1 [K10425]
  GLE1 (118629589): nucleoporin GLE1 isoform X1 [K18723]
  NDUFA8 (118629630): NADH dehydrogenase [ubiquinone] 1 alpha subcomplex subunit 8 [K03952]
  NDUFB6 (118629707): NADH dehydrogenase [ubiquinone] 1 beta subcomplex subunit 6 [K03962]
  DNAI1 (118629755): dynein intermediate chain 1, axonemal [K10409]
  C9orf72 (118629786): guanine nucleotide exchange C9orf72 homolog [K23609]
  HSPA5 (118629806): endoplasmic reticulum chaperone BiP [K09490; EC 5.6.1.10]
  TRAF2 (118629846): TNF receptor-associated factor 2 isoform X1 [K03173; EC 2.3.2.27]
  PSMB7 (118629896): proteasome subunit beta type-7 [K02739; EC 3.4.25.1]
  SIGMAR1 (118630195): sigma non-opioid intracellular receptor 1 isoform X1 [K20719]
  SETX (118630221): probable helicase senataxin isoform X1 [K10706; EC 5.6.2.5, 5.6.2.3]
  DCTN1 (118630474): dynactin subunit 1 isoform X1 [K04648]
  RAB1A (118630498): ras-related protein Rab-1A [K07874]
  ACTR1B (118630697): beta-centractin isoform X1 [K16575]
  DNAH6 (118630726): dynein heavy chain 6, axonemal [K10408]
  PPP3R1 (118630745): calcineurin subunit B type 1 isoform X1 [K06268]
  COX7A2L (118630759): cytochrome c oxidase subunit 7A-related protein [K02270]
  SRSF7 (118630830): serine/arginine-rich splicing factor 7 isoform X1 [K12896]
  118631187: cytochrome c oxidase subunit 5B [K02265]
  PFN4 (118631257): profilin-4 [K05759]
  118631376: ATP synthase subunit d [K02138]
  SPG11 (118631387): spatacsin isoform X1 [K19026]
  NDUFB9 (118631404): NADH dehydrogenase [ubiquinone] 1 beta subcomplex subunit 9 [K03965]
  DERL1 (118631556): derlin-1 isoform X1 [K11519]
  118631617: cytochrome b-c1 complex subunit 7 [K00417]
  118631656: cytochrome c oxidase subunit 6C [K02268]
  RB1CC1 (118631718): RB1-inducible coiled-coil protein 1 isoform X1 [K17589]
  NRBF2 (118632039): nuclear receptor-binding factor 2 isoform X1 [K21246]
  ACTR1A (118632066): alpha-centractin [K16575]
  PPP3CB (118632179): serine/threonine-protein phosphatase 2B catalytic subunit beta isoform isoform X1 [K04348; EC 3.1.3.16]
  MCU (118632183): calcium uniporter protein, mitochondrial [K20858]
  TUBAL3 (118632190): tubulin alpha chain-like 3 [K07374]
  NRG3 (118632208): pro-neuregulin-3, membrane-bound isoform isoform X1 [K05457]
  ANXA11 (118632216): annexin A11 isoform X1 [K17095]
  ANXA7 (118632273): annexin A7 isoform X1 [K17095]
  NDUFB8 (118632679): NADH dehydrogenase [ubiquinone] 1 beta subcomplex subunit 8, mitochondrial [K03964]
  GPX1 (118632938): glutathione peroxidase 1 [K00432; EC 1.11.1.9]
  PIK3R4 (118633009): phosphoinositide 3-kinase regulatory subunit 4 isoform X1 [K08333; EC 2.7.11.1]
  DNAH12 (118633038): dynein heavy chain 12, axonemal [K10408]
  PSMD6 (118633114): 26S proteasome non-ATPase regulatory subunit 6 [K03037]
  SEC13 (118633263): protein SEC13 homolog isoform X1 [K14004]
  DNAH1 (118633303): LOW QUALITY PROTEIN: dynein heavy chain 1, axonemal [K10408]
  118633355: cytochrome b-c1 complex subunit 1 [K00414]
  PSMC5 (118633737): 26S proteasome regulatory subunit 8 isoform X1 [K03066]
  DNAH17 (118633787): dynein heavy chain 17, axonemal [K10408]
  PFN1 (118633830): profilin-1 [K05759]
  DNAH9 (118633978): dynein heavy chain 9, axonemal isoform X1 [K10408]
  ERN1 (118633993): serine/threonine-protein kinase/endoribonuclease IRE1 isoform X1 [K08852; EC 2.7.11.1, 3.1.26.-]
  DNAI2 (118634029): dynein intermediate chain 2, axonemal [K11143]
  MAP2K6 (118634140): dual specificity mitogen-activated protein kinase kinase 6 isoform X1 [K04433; EC 2.7.12.2]
  BECN1 (118634172): beclin-1 [K08334]
  GRIN2C (118634176): glutamate receptor ionotropic, NMDA 2C [K05211]
  PSMB3 (118634210): proteasome subunit beta type-3 [K02735; EC 3.4.25.1]
  HAP1 (118634227): huntingtin-associated protein 1 [K04647]
  ATP5MC1 (118634232): ATP synthase F(0) complex subunit C1, mitochondrial [K02128]
  PSMB6 (118634297): proteasome subunit beta type-6 [K02738; EC 3.4.25.1]
  WIPI1 (118634300): WD repeat domain phosphoinositide-interacting protein 1 isoform X1 [K17908]
  ATP5PD (118634324): ATP synthase subunit d, mitochondrial [K02138]
  ALYREF (118634395): THO complex subunit 4 [K12881]
  TP53 (118634552): cellular tumor antigen p53 isoform X1 [K04451]
  PSMD11 (118634574): 26S proteasome non-ATPase regulatory subunit 11 [K03036]
  NUP88 (118634620): nuclear pore complex protein Nup88 isoform X1 [K14318]
  PPP3CA (118634685): serine/threonine-protein phosphatase 2B catalytic subunit alpha isoform isoform X1 [K04348; EC 3.1.3.16]
  PSMD3 (118634718): 26S proteasome non-ATPase regulatory subunit 3 [K03033]
  NUP85 (118634721): nuclear pore complex protein Nup85 [K14304]
  118634769: cytochrome c oxidase subunit 6B1-like [K02267]
  NOS2 (118634857): nitric oxide synthase, inducible [K13241; EC 1.14.13.39]
  DNAH2 (118634888): dynein heavy chain 2, axonemal [K10408]
  PSMD12 (118634946): 26S proteasome non-ATPase regulatory subunit 12 [K03035]
  ACTG1 (118635031): actin, cytoplasmic 2 [K05692]
  118635562: NADH dehydrogenase [ubiquinone] 1 beta subcomplex subunit 1-like [K03957]
  NDUFB11 (118635751): NADH dehydrogenase [ubiquinone] 1 beta subcomplex subunit 11, mitochondrial [K11351]
  HDAC6 (118635893): histone deacetylase 6 isoform X1 [K11407; EC 3.5.1.98]
  118635961: cytochrome c oxidase subunit 7B [K02271]
  RAB39B (118636037): ras-related protein Rab-39B [K07925]
  118636132: LOW QUALITY PROTEIN: NADH dehydrogenase [ubiquinone] 1 alpha subcomplex subunit 3-like [K03947]
  118636154: LOW QUALITY PROTEIN: nuclear RNA export factor 2-like [K14284]
  118636161: nuclear RNA export factor 2-like [K14284]
  118636162: LOW QUALITY PROTEIN: nuclear RNA export factor 2-like [K14284]
  118636163: LOW QUALITY PROTEIN: nuclear RNA export factor 3-like [K14284]
  NXF3 (118636165): LOW QUALITY PROTEIN: nuclear RNA export factor 3 [K14284]
  NUP62CL (118636179): LOW QUALITY PROTEIN: nucleoporin-62 C-terminal-like protein [K14306]
  NDUFA1 (118636240): NADH dehydrogenase [ubiquinone] 1 alpha subcomplex subunit 1 [K03945]
  118636284: nuclear RNA export factor 2-like [K14284]
  NXT2 (118636374): NTF2-related export protein 2 isoform X1 [K14285]
  DNAL1 (118636520): dynein light chain 1, axonemal [K10411]
  118636589: NADH dehydrogenase [ubiquinone] iron-sulfur protein 5-like [K03938]
  UBQLN2 (118636618): ubiquilin-2 [K04523]
  PSMA6 (118636710): proteasome subunit alpha type-6 isoform X1 [K02730; EC 3.4.25.1]
  PSMC1 (118636800): 26S proteasome regulatory subunit 4 [K03062]
  TPR (118636939): nucleoprotein TPR isoform X1 [K09291]
  PSMD4 (118636955): 26S proteasome non-ATPase regulatory subunit 4 isoform X1 [K03029]
  PSMB4 (118636959): proteasome subunit beta type-4 [K02736; EC 3.4.25.1]
  POM121L2 (118637141): POM121-like protein 2 [K14316]
  UBQLN4 (118637213): ubiquilin-4 [K04523]
  NUP210L (118637226): nuclear pore membrane glycoprotein 210-like [K14314]
  118637314: proteasome subunit beta type-3-like [K02735; EC 3.4.25.1]
  TOMM40L (118637322): mitochondrial import receptor subunit TOM40B [K11518]
  PSMA5 (118637325): proteasome subunit alpha type-5 [K02729; EC 3.4.25.1]
  NDUFS2 (118637356): NADH dehydrogenase [ubiquinone] iron-sulfur protein 2, mitochondrial [K03935; EC 7.1.1.2]
  ATF6 (118637539): cyclic AMP-dependent transcription factor ATF-6 alpha isoform X1 [K09054]
  SDHC (118637582): succinate dehydrogenase cytochrome b560 subunit, mitochondrial isoform X1 [K00236]
  118637829: LOW QUALITY PROTEIN: autophagy-related protein 2 homolog B-like [K17906]
  ATP5PB (118637863): ATP synthase F(0) complex subunit B1, mitochondrial [K02127]
  PSMC4 (118638481): 26S proteasome regulatory subunit 6B [K03063]
  PSMD8 (118638522): 26S proteasome non-ATPase regulatory subunit 8 [K03031]
  118638529: cytochrome c-like [K08738]
  118638658: cytochrome c oxidase subunit 6B1 [K02267]
  118638661: cytochrome c oxidase subunit 7A1 [K02270]
  TOMM40 (118638691): mitochondrial import receptor subunit TOM40 homolog [K11518]
  118638700: cytochrome b-c1 complex subunit Rieske [K00411; EC 7.1.1.8]
  BAX (118638701): apoptosis regulator BAX [K02159]
  ATP5F1C (118638769): ATP synthase subunit gamma, mitochondrial isoform X1 [K02136]
  118638808: cytochrome c oxidase subunit 6B2 [K02267]
  KLC3 (118638964): kinesin light chain 3 isoform X1 [K10407]
  MAP1LC3B (118638990): microtubule-associated proteins 1A/1B light chain 3B [K10435]
  NUP62 (118638999): nuclear pore glycoprotein p62 [K14306]
  TUBB3 (118639090): tubulin beta-3 chain [K07375]
  118639201: LOW QUALITY PROTEIN: ATP synthase subunit alpha [K02132]
  NUP93 (118639211): nuclear pore complex protein Nup93 isoform X1 [K14309]
  GRIN2D (118639222): glutamate receptor ionotropic, NMDA 2D [K05212]
  NDUFB1 (118639258): NADH dehydrogenase [ubiquinone] 1 beta subcomplex subunit 1 [K03957]
  NDUFA3 (118639270): NADH dehydrogenase [ubiquinone] 1 alpha subcomplex subunit 3 [K03947]
  PSMD7 (118639413): 26S proteasome non-ATPase regulatory subunit 7 [K03038]
  118639463: cytochrome c oxidase subunit 4 isoform 1 [K02263]
  ULK1 (118639772): serine/threonine-protein kinase ULK1 isoform X1 [K21357; EC 2.7.11.1]
  PSMD9 (118639810): 26S proteasome non-ATPase regulatory subunit 9 [K06693]
  NOS1 (118639832): nitric oxide synthase, brain isoform X1 [K13240; EC 1.14.13.39]
  NEFH (118639846): neurofilament heavy polypeptide [K04574]
  DNAH10 (118639917): dynein heavy chain 10, axonemal isoform X1 [K10408]
  118639942: cytochrome b-c1 complex subunit 9 [K00419]
  118640027: tubulin alpha-3 chain [K07374]
  CHCHD10 (118640116): coiled-coil-helix-coiled-coil-helix domain-containing protein 10, mitochondrial [K22759]
  118640175: cytochrome c oxidase subunit 7A2 [K02270]
  118640230: cytochrome c oxidase subunit 7B [K02271]
  ATXN2 (118640235): ataxin-2 isoform X1 [K23625]
  XBP1 (118640291): LOW QUALITY PROTEIN: X-box-binding protein 1 [K09027]
  118640293: cytochrome c oxidase subunit 6A1 [K02266]
  118640348: tubulin alpha-3 chain-like [K07374]
  BECN2 (118640494): beclin-2 [K08334]
  118640496: dynein heavy chain 14, axonemal-like [K10408]
  NUP133 (118640590): nuclear pore complex protein Nup133 [K14300]
  MAP1LC3C (118640747): microtubule-associated proteins 1A/1B light chain 3C [K10435]
  DNAH14 (118640754): dynein heavy chain 14, axonemal [K10408]
  PSMA4 (118640996): proteasome subunit alpha type-4 [K02728; EC 3.4.25.1]
  NUP54 (118641121): nucleoporin p54 isoform X1 [K14308]
  NUP50 (118641140): nuclear pore complex protein Nup50 isoform X1 [K14295]
  MAPK12 (118641186): mitogen-activated protein kinase 12 [K04441; EC 2.7.11.24]
  MAPK11 (118641187): mitogen-activated protein kinase 11 [K04441; EC 2.7.11.24]
  ULK2 (118641236): serine/threonine-protein kinase ULK2 isoform X1 [K08269; EC 2.7.11.1]
  MAP2K3 (118641294): dual specificity mitogen-activated protein kinase kinase 3 isoform X1 [K04432; EC 2.7.12.2]
  SMCR8 (118641312): guanine nucleotide exchange protein SMCR8 [K23611]
  118641507: cytochrome c oxidase subunit NDUFA4-like [K03948]
  PSMC6 (118641521): 26S proteasome regulatory subunit 10B isoform X1 [K03064]
  DNAH5 (118641601): dynein heavy chain 5, axonemal [K10408]
  NDUFAB1 (118641728): acyl carrier protein, mitochondrial [K03955]
  SDHA (118641768): succinate dehydrogenase [ubiquinone] flavoprotein subunit, mitochondrial isoform X1 [K00234; EC 1.3.5.1]
  GRIN2A (118641796): glutamate receptor ionotropic, NMDA 2A isoform X1 [K05209]
  NUP155 (118641857): nuclear pore complex protein Nup155 isoform X1 [K14312]
  FUS (118641859): RNA-binding protein FUS isoform X1 [K13098]
  POM121C (118641930): nuclear envelope pore membrane protein POM 121C [K14316]
  118642243: cytochrome c oxidase subunit 7C [K02272]
  DNAH3 (118642262): dynein heavy chain 3, axonemal [K10408]
  118642275: cytochrome b-c1 complex subunit 2 [K00415]
  ATXN2L (118642280): ataxin-2-like protein isoform X1 [K23625]
  NDUFB10 (118642383): NADH dehydrogenase [ubiquinone] 1 beta subcomplex subunit 10 [K03966]
  NDUFS6 (118642440): NADH dehydrogenase [ubiquinone] iron-sulfur protein 6, mitochondrial [K03939]
  GPX8 (118642533): probable glutathione peroxidase 8 isoform X1 [K00432; EC 1.11.1.9]
  DCTN5 (118642631): dynactin subunit 5 [K10427]
  118642653: cytochrome c oxidase subunit 6A2 [K02266]
  NDUFS4 (118642847): NADH dehydrogenase [ubiquinone] iron-sulfur protein 4, mitochondrial [K03937]
  WDR41 (118642875): WD repeat-containing protein 41 isoform X1 [K23610]
  PSMD13 (118643121): 26S proteasome non-ATPase regulatory subunit 13 [K03039]
  118643333: cytochrome c1 [K00413]
  118643520: ATP synthase subunit d [K02138]
  PPP3CC (118643595): serine/threonine-protein phosphatase 2B catalytic subunit gamma isoform isoform X1 [K04348; EC 3.1.3.16]
  MATR3 (118643602): matrin-3 isoform X1 [K13213]
  NDUFA7 (118643615): NADH dehydrogenase [ubiquinone] 1 alpha subcomplex subunit 7 [K03951]
  118643635: ATP synthase subunit d [K02138]

## Compounds on the reference map, across all species
H2O; ADP; L-Glutamate; Hydrogen peroxide; DNA; RNA; L-Arginine; Copper; Calcium cation; Nitric oxide; Superoxide; 1-Phosphatidyl-1D-myo-inositol 3-phosphate; Hydroxyl radical; Peroxynitrite

## Diseases
  Amyotrophic lateral sclerosis (ALS) (H00058)

## Related pathways
  Oxidative phosphorylation; Nucleocytoplasmic transport; Proteasome; MAPK signaling pathway; ErbB signaling pathway; Calcium signaling pathway; p53 signaling pathway; Mitophagy - animal; Autophagy - animal; Protein processing in endoplasmic reticulum; Apoptosis; Glutamatergic synapse; Regulation of actin cytoskeleton
